Organism: Solanum lycopersicum
Source: MapMan bin assignment (MapMan store resource 539)

Subgroup 1 (8):
- Solyc07g064880
- LOC101268701 (small ubiquitin-related modifier 1)
- sumo (SUMO protein)
- LOC101262184 (uncharacterized LOC101262184)
- Solyc12g006003
- LOC104649407 (uncharacterized LOC104649407)
- Solyc09g092025
- Solyc09g091887

Activating E1 heterodimer (2):
- LOC101249529 (SUMO-activating enzyme subunit 1B-1)
- LOC101267748 (SUMO-activating enzyme subunit 2)

E2 enzyme (6):
LOC101244048, LOC101247296, LOC101248192, LOC101260621, Solyc03g112720, Solyc07g021660

E3 ligase activities (4):
LOC101244877, LOC101262030, SIZ1, Solyc06g010100

Chain-forming-ligase E4 enzyme (2):
Solyc01g095130, LOC101255315

MapMan bin: Protein homeostasis > ubiquitin-proteasome system > ubiquitin-fold protein conjugation > SUMO conjugation (sumoylation)
Identifier: 19.2.2.2
Parent bin: Protein homeostasis > ubiquitin-proteasome system > ubiquitin-fold protein conjugation
Child terms with annotated genes: Protein homeostasis > ubiquitin-proteasome system > ubiquitin-fold protein conjugation > SUMO conjugation (sumoylation) > ubiquitin-fold protein (SUMO) (8); Protein homeostasis > ubiquitin-proteasome system > ubiquitin-fold protein conjugation > SUMO conjugation (sumoylation) > SUMO activating E1 heterodimer (2); Protein homeostasis > ubiquitin-proteasome system > ubiquitin-fold protein conjugation > SUMO conjugation (sumoylation) > SUMO conjugation E2 enzyme (SCE1) (6); Protein homeostasis > ubiquitin-proteasome system > ubiquitin-fold protein conjugation > SUMO conjugation (sumoylation) > SUMO E3 ligase activities (4); Protein homeostasis > ubiquitin-proteasome system > ubiquitin-fold protein conjugation > SUMO conjugation (sumoylation) > SUMO chain-forming-ligase E4 enzyme (PIAL) (2)
